UDP-4-deoxy-4-formamido-beta-L-arabinose biosynthesis in Winslowiella iniecta

Class: Nucleotide-sugar biosynthesis. Proteins placed by automatic annotation (unreviewed entries).

Sub-pathway: UDP-4-deoxy-4-formamido-beta-L-arabinose from UDP-alpha-D-glucuronate
Step 1 of 3: UDP-4-amino-4-deoxy-L-arabinose formyltransferase (EC 2.1.2.13); UDP-glucuronic acid oxidase (UDP-4-keto-hexauronic acid decarboxylating) (EC 1.1.1.305). Genes: arnA (NG42_12545, A0A0L7T1U5)
  UDP-4-amino-4-deoxy-beta-L-arabinose + (6R)-10-formyltetrahydrofolate = UDP-4-deoxy-4-formamido-beta-L-arabinose + (6S)-5,6,7,8-tetrahydrofolate + H(+) [RHEA:24706]
  UDP-alpha-D-glucuronate + NAD(+) = UDP-beta-L-threo-pentopyranos-4-ulose + CO2 + NADH [RHEA:24702]
Step 2 of 3: UDP-4-amino-4-deoxy-L-arabinose aminotransferase (EC 2.6.1.87). Genes: arnB (NG42_12535, A0A0L7TDH1)
  UDP-4-amino-4-deoxy-beta-L-arabinose + 2-oxoglutarate = UDP-beta-L-threo-pentopyranos-4-ulose + L-glutamate [RHEA:24710]
